L-homocysteine biosynthesis in Saccharomonospora cyanea NA-134

Class: Amino-acid biosynthesis. Proteins placed by automatic annotation (unreviewed entries).

Sub-pathway: L-homocysteine from S-adenosyl-L-homocysteine
Step 1 of 1: adenosylhomocysteinase (EC 3.13.2.1). Genes: ahcY (SaccyDRAFT_3575, H5XDS3)
  S-adenosyl-L-homocysteine + H2O = L-homocysteine + adenosine [RHEA:21708]
